Folate metabolism in Paenibacillus phocaensis DSM 101777
Subsystem of AGORA2 Paenibacillus phocaensis DSM 101777, a genome-scale metabolic model of Paenibacillus phocaensis DSM 101777, version 2.01. It holds 25 reactions and 22 genes.
Reactions are grouped by the subsystem they have in other AGORA2 strains.

1. 4-amino-4-deoxychorismate synthase (ADCS), EC 2.6.1.85
   chorismate + L-glutamine → 4-amino-4-deoxychorismate + L-glutamate  (cytoplasm)
   Genes: BN3795_RS09035 or BN3795_RS09030

2. 4-aminobenzoate synthase (ADCL), EC 4.1.3.38
   4-amino-4-deoxychorismate → 4-Aminobenzoate + proton + Pyruvate  (cytoplasm)
   Genes: BN3795_RS09040

3. dihydropteroate synthase (DHPS), EC 2.5.1.15
   2-Amino-4-hydroxy-6-hydroxymethyl-7,8-dihydropteridine + 4-Aminobenzoate → Dihydropteroate + Water  (cytoplasm)
   Genes: BN3795_RS09045 or BN3795_RS09055

4. dihydrofolate synthase (DHFS), EC 6.3.2.12
   ATP + Dihydropteroate + L-glutamate → ADP + 7,8-Dihydrofolate + proton + hydrogenphosphate  (cytoplasm)
   Genes: BN3795_RS02135 and BN3795_RS02135

5. dihydrofolate reductase (DHFOR2), EC 1.5.1.3
   7,8-Dihydrofolate + Nicotinamide adenine dinucleotide phosphate ⇌ Folate + Nicotinamide adenine dinucleotide phosphate - reduced  (cytoplasm)
   Genes: BN3795_RS15685 or BN3795_RS08265

6. Dihydrofolate Reductase (DHFR), EC 1.5.1.3
   7,8-Dihydrofolate + proton + Nicotinamide adenine dinucleotide phosphate - reduced ⇌ Nicotinamide adenine dinucleotide phosphate + 5,6,7,8-Tetrahydrofolate  (cytoplasm)
   Genes: BN3795_RS15685 or BN3795_RS08265

7. TetrahydrofolateL-glutamate gamma-ligase (ADP-forming) (FPGS_tm), EC 6.3.2.17
   ATP + L-glutamate + 5,6,7,8-Tetrahydrofolate → ADP + proton + hydrogenphosphate + Tetrahydrofolyl-[Glu](2)  (cytoplasm)
   Genes: BN3795_RS02135

8. Formate-Tetrahydrofolate Ligase (FTHFL), EC 6.3.2.17
   ATP + Formate + 5,6,7,8-Tetrahydrofolate → 10-Formyltetrahydrofolate + ADP + hydrogenphosphate  (cytoplasm)
   Genes: BN3795_RS24790

9. Folylpolyglutamate Synthetase (10Fthf) (FPGS7), EC 6.3.2.17
   10-Formyltetrahydrofolate + ATP + 4 L-glutamate → 10-formyltetrahydrofolate-[Glu](5) + ADP + 3 Water + proton + hydrogenphosphate  (cytoplasm)
   Genes: BN3795_RS02135 and BN3795_RS02135

10. formyltetrahydrofolate deformylase (FTHFD), EC 3.5.1.10
   10-Formyltetrahydrofolate + Water → Formate + proton + 5,6,7,8-Tetrahydrofolate  (cytoplasm)
   Genes: BN3795_RS22040

11. rxn03005 (THFHL)
   N2-Formyl-N1-(5-phospho-D-ribosyl)glycinamide + 2 proton + 5,6,7,8-Tetrahydrofolate ⇌ N1-(5-Phospho-D-ribosyl)glycinamide + Water + 5,10-Methenyltetrahydrofolate  (cytoplasm)
   Genes: BN3795_RS24425

12. aminomethyltransferase (FOMETR)
   5-formyltetrahydrofolate(2-) + proton ⇌ Water + 5,10-Methenyltetrahydrofolate  (cytoplasm)
   Genes: BN3795_RS06290

13. Methenyltetrahydrofolate Cyclohydrolase (MTHFC), EC 3.5.4.9
   Water + 5,10-Methenyltetrahydrofolate ⇌ 10-Formyltetrahydrofolate + proton  (cytoplasm)
   Genes: BN3795_RS13610

14. Methylenetetrahydrofolate Dehydrogenase (NADP) (MTHFD), EC 1.5.1.5
   5,10-Methylenetetrahydrofolate + Nicotinamide adenine dinucleotide phosphate ⇌ 5,10-Methenyltetrahydrofolate + Nicotinamide adenine dinucleotide phosphate - reduced  (cytoplasm)
   Genes: BN3795_RS13610

15. dihydropteroate synthase (FOLD3), EC 2.5.1.15
   2-Amino-4-hydroxy-6-hydroxymethyl-7,8-dihydropteridine diphosphate + 4-Aminobenzoate → Dihydropteroate + Diphosphate  (cytoplasm)
   Genes: BN3795_RS09045 or BN3795_RS09055

16. alkaline phosphatase (Dihydroneopterin) (AKP1), EC 3.1.3.1
   7,8-dihydroneopterin 3-triphosphate(4-) + 3 Water → Dihydroneopterin + 2 proton + 3 hydrogenphosphate  (cytoplasm)
   Genes: BN3795_RS14410 or BN3795_RS18675

17. dihydroneopterin aldolase (DHNPA), EC 4.1.2.25
   Dihydroneopterin → 2-Amino-4-hydroxy-6-hydroxymethyl-7,8-dihydropteridine + glycolaldehyde  (cytoplasm)
   Genes: BN3795_RS09050

18. 2-amino-4-hydroxy-6-hydroxymethyldihydropteridine diphosphokinase (HPPK), EC 2.7.6.3
   2-Amino-4-hydroxy-6-hydroxymethyl-7,8-dihydropteridine + ATP → 2-Amino-4-hydroxy-6-hydroxymethyl-7,8-dihydropteridine diphosphate + AMP + proton  (cytoplasm)
   Genes: BN3795_RS09055

19. Meso-diaminopimelate D-dehydrogenase (DAPMDH), EC 1.4.1.16
   meso-2,6-Diaminoheptanedioate + Water + Nicotinamide adenine dinucleotide phosphate ⇌ proton + L-2-Amino-6-oxopimelate + Nicotinamide adenine dinucleotide phosphate - reduced + Ammonium  (cytoplasm)
   Genes: BN3795_RS01125

20. 5-Formethyltetrahydrofolate Cyclo-Ligase (FTHFCL), EC 6.3.3.2
   5-formyltetrahydrofolate(2-) + ATP → ADP + 5,10-Methenyltetrahydrofolate + hydrogenphosphate  (cytoplasm)
   Genes: BN3795_RS23190

21. methylenetetrahydrofolate reductase NADPH2 (METFR), EC 1.5.1.20
   5-Methyltetrahydrofolate + Nicotinamide adenine dinucleotide phosphate ⇌ 2 proton + 5,10-Methylenetetrahydrofolate + Nicotinamide adenine dinucleotide phosphate - reduced  (cytoplasm)
   Genes: BN3795_RS13130

22. GTP 7, 8-8, 9-Dihydrolase (r0120), EC 3.5.4.16
   GTP + Water → Formamidopyrimidine nucleoside triphosphate  (cytoplasm)
   Genes: BN3795_RS00365

23. Formamidopyrimidine Nucleoside Triphosphate 7, 8-8, 9-Dihydrolase (r0775), EC 3.5.4.16
   Formamidopyrimidine nucleoside triphosphate + Water → 2,5-Diaminopyrimidine nucleoside triphosphate + Formate + proton  (cytoplasm)
   Genes: BN3795_RS00365

24. GTP 7, 8-8, 9-Dihydrolase (r0777), EC 3.5.4.16
   2,5-Diaminopyrimidine nucleoside triphosphate → 2,5-Diamino-6-(5-triphosphoryl-3,4-trihydroxy-2-oxopentyl)- amino-4-oxopyrimidine  (cytoplasm)
   Genes: BN3795_RS00365 or BN3795_RS09640

25. 2-Amino-4-Hydroxy-6- (Erythro-1, 2, 3-Trihydroxypropyl) Dihydropteridine Triphosphate 7, 8-8, 9-Dihydrolase (r0708), EC 3.5.4.16
   7,8-dihydroneopterin 3-triphosphate(4-) + Water → 2,5-Diamino-6-(5-triphosphoryl-3,4-trihydroxy-2-oxopentyl)- amino-4-oxopyrimidine  (cytoplasm)
   Genes: BN3795_RS00365 or BN3795_RS12225